Organism: Basilea psittacipulmonis DSM 24701, genome GCF_000743945.1 (Betaproteobacteria); 5 of 5 orthologous groups of one pathway present.

- GcvP1, Glycine cleavage system protein P (pyridoxal-binding), N-terminal domain (COG0403; EC 1.4.4.2): IX83_RS03720 (WP_038499358.1, 952 aa)
- GcvP2, Glycine cleavage system protein P (pyridoxal-binding), C-terminal domain (COG1003; EC 1.4.4.2): IX83_RS03720 (WP_038499358.1, 952 aa)
- GcvT, Glycine cleavage system protein T (aminomethyltransferase) (COG0404; EC 2.1.2.10): IX83_RS03710 (WP_038499352.1, 357 aa)
- GcvH, Glycine cleavage system protein H (lipoate-binding) (COG0509): IX83_RS03715 (WP_038499355.1, 124 aa)
- Lpd, Dihydrolipoyl dehydrogenase (COG1249; EC 1.8.1.4): IX83_RS01890 (WP_038498555.1, 475 aa), IX83_RS04095 (WP_077315965.1, 698 aa), IX83_RS06330 (WP_038500428.1, 463 aa)

Pathway or system: Glycine cleavage.
